AMP biosynthesis via salvage pathway in Natronobacterium gregoryi SP2

Class: Purine metabolism. Proteins placed by automatic annotation (unreviewed entries).

Sub-pathway: AMP from ADP
Step 1 of 1: adenylate kinase (EC 2.7.4.3). Genes: adk (Natgr_0140, L0AEB6)
  AMP + ATP = 2 ADP [RHEA:12973]
